Phenylalanine, tyrosine and tryptophan biosynthesis - Paraburkholderia atlantica CCGE1002
KEGG pathway bge00400
Organism: Paraburkholderia atlantica CCGE1002 (Prokaryotes > Bacteria > Betaproteobacteria > Paraburkholderia)
Derived from the reference map by orthology, which does not show that the pathway is active here.
Class: Metabolism > Amino acid metabolism

## Shikimate pathway, phosphoenolpyruvate + erythrose-4P => chorismate (module M00022, complete in this genome)
Step 1: Phosphoenolpyruvate + D-Erythrose 4-phosphate => 2-Dehydro-3-deoxy-D-arabino-heptonate 7-phosphate. Phosphoenolpyruvate + D-Erythrose 4-phosphate + H2O <=> 2-Dehydro-3-deoxy-D-arabino-heptonate 7-phosphate + Orthophosphate (R01826, EC 2.5.1.54). Catalysed by 3-deoxy-7-phosphoheptulonate synthase: BC1002_0494, BC1002_4306.
Step 2: 2-Dehydro-3-deoxy-D-arabino-heptonate 7-phosphate => 3-Dehydroquinate. 2-Dehydro-3-deoxy-D-arabino-heptonate 7-phosphate <=> 3-Dehydroquinate + Orthophosphate (R03083, EC 4.2.3.4). Catalysed by 3-dehydroquinate synthase: BC1002_2851.
Step 3: 3-Dehydroquinate <=> 3-Dehydroshikimate. 3-Dehydroquinate <=> 3-Dehydroshikimate + H2O (R03084, EC 4.2.1.10). Catalysed by 3-dehydroquinate dehydratase II: BC1002_3582, BC1002_2681, BC1002_5946, BC1002_4379.
Step 4: 3-Dehydroshikimate <=> Shikimate. Shikimate + NADP+ <=> 3-Dehydroshikimate + NADPH + H+ (R02413, EC 1.1.1.25). Catalysed by shikimate dehydrogenase: BC1002_2675, BC1002_4264.
Step 5: Shikimate => Shikimate 3-phosphate. ATP + Shikimate <=> ADP + Shikimate 3-phosphate (R02412, EC 2.7.1.71). Catalysed by shikimate kinase: BC1002_2852.
Step 6: Shikimate 3-phosphate <=> 5-O-(1-Carboxyvinyl)-3-phosphoshikimate. Phosphoenolpyruvate + Shikimate 3-phosphate <=> Orthophosphate + 5-O-(1-Carboxyvinyl)-3-phosphoshikimate (R03460, EC 2.5.1.19). Catalysed by 3-phosphoshikimate 1-carboxyvinyltransferase: BC1002_2233.
Step 7: 5-O-(1-Carboxyvinyl)-3-phosphoshikimate => Chorismate. 5-O-(1-Carboxyvinyl)-3-phosphoshikimate <=> Chorismate + Orthophosphate (R01714, EC 4.2.3.5). Catalysed by chorismate synthase: BC1002_2010.

## Tryptophan biosynthesis, chorismate => tryptophan (module M00023, complete in this genome)
Step 1: Chorismate => Anthranilate. Chorismate + Ammonia <=> Anthranilate + Pyruvate + H2O (R00985, EC 4.1.3.27). Catalysed by anthranilate synthase component I: BC1002_2754; anthranilate synthase component II: BC1002_2755. Alternatively: Chorismate + L-Glutamine <=> Anthranilate + Pyruvate + L-Glutamate (R00986, EC 4.1.3.27). Catalysed by anthranilate synthase component I: BC1002_2754; anthranilate synthase component II: BC1002_2755.
Step 2: Anthranilate <=> N-(5-Phospho-D-ribosyl)anthranilate. N-(5-Phospho-D-ribosyl)anthranilate + Diphosphate <=> Anthranilate + 5-Phospho-alpha-D-ribose 1-diphosphate (R01073, EC 2.4.2.18). Catalysed by anthranilate phosphoribosyltransferase: BC1002_2756.
Step 3: N-(5-Phospho-D-ribosyl)anthranilate <=> 1-(2-Carboxyphenylamino)-1-deoxy-D-ribulose 5-phosphate (R03509, EC 5.3.1.24). Catalysed by phosphoribosylanthranilate isomerase: BC1002_5210.
Step 4: 1-(2-Carboxyphenylamino)-1-deoxy-D-ribulose 5-phosphate <=> Indoleglycerol phosphate. 1-(2-Carboxyphenylamino)-1-deoxy-D-ribulose 5-phosphate <=> Indoleglycerol phosphate + CO2 + H2O (R03508, EC 4.1.1.48). Catalysed by indole-3-glycerol phosphate synthase: BC1002_2757.
Step 5: Indoleglycerol phosphate <=> L-Tryptophan. L-Serine + Indoleglycerol phosphate <=> L-Tryptophan + D-Glyceraldehyde 3-phosphate + H2O (R02722, EC 4.2.1.20). Catalysed by tryptophan synthase alpha chain: BC1002_5213; tryptophan synthase beta chain: BC1002_5211.

## Phenylalanine biosynthesis, chorismate => phenylpyruvate => phenylalanine (module M00024, complete in this genome)
Step 1: Chorismate <=> Prephenate (R01715, EC 5.4.99.5). Catalysed by chorismate mutase: BC1002_2287, BC1002_7017; chorismate mutase / prephenate dehydratase: BC1002_2236.
Step 2: Prephenate => Phenylpyruvate. Prephenate <=> Phenylpyruvate + H2O + CO2 (R01373, EC 4.2.1.51, 4.2.1.91). Catalysed by cyclohexadienyl dehydratase: BC1002_3098; chorismate mutase / prephenate dehydratase: BC1002_2236.
Step 3: Phenylpyruvate <=> L-Phenylalanine. L-Phenylalanine + 2-Oxoglutarate <=> Phenylpyruvate + L-Glutamate (R00694, EC 2.6.1.57, 2.6.1.9). Catalysed by histidinol-phosphate aminotransferase: BC1002_2235, BC1002_2817, BC1002_0307; aromatic-amino-acid transaminase: BC1002_1012, BC1002_3968, BC1002_6707.

## Tyrosine biosynthesis, chorismate => HPP => tyrosine (module M00025, complete in this genome)
Step 1: Chorismate <=> Prephenate. Reaction R01715 (BC1002_2287, BC1002_7017, BC1002_2236), as in step 1 of module M00024.
Step 2: Prephenate <=> 3-(4-Hydroxyphenyl)pyruvate. Prephenate + NAD+ <=> 3-(4-Hydroxyphenyl)pyruvate + CO2 + NADH + H+ (R01728, EC 1.3.1.12). Catalysed by prephenate dehydrogenase: BC1002_2234.
Step 3: 3-(4-Hydroxyphenyl)pyruvate <=> L-Tyrosine. L-Tyrosine + 2-Oxoglutarate <=> 3-(4-Hydroxyphenyl)pyruvate + L-Glutamate (R00734, EC 2.6.1.57, 2.6.1.9). Catalysed by histidinol-phosphate aminotransferase: BC1002_2235, BC1002_2817, BC1002_0307; aromatic-amino-acid transaminase: BC1002_1012, BC1002_3968, BC1002_6707.

## Further reactions
Prephenate => L-Arogenate. Oxaloacetate + L-Arogenate <=> L-Aspartate + Prephenate (R01731, EC 2.6.1.57). Catalysed by aromatic-amino-acid transaminase: BC1002_1012, BC1002_3968, BC1002_6707.
L-Arogenate => L-Phenylalanine. L-Arogenate <=> L-Phenylalanine + H2O + CO2 (R00691, EC 4.2.1.51, 4.2.1.91). Catalysed by cyclohexadienyl dehydratase: BC1002_3098; chorismate mutase / prephenate dehydratase: BC1002_2236.
3-Dehydroshikimate => 3,4-Dihydroxybenzoate. 3-Dehydroshikimate <=> 3,4-Dihydroxybenzoate + H2O (R01627, EC 4.2.1.118). Catalysed by 3-dehydroshikimate dehydratase: BC1002_4380.
Shikimate <=> 3-Dehydroshikimate. Shikimate + NAD+ <=> 3-Dehydroshikimate + NADH + H+ (R06847, EC 1.1.1.24). Catalysed by quinate/shikimate dehydrogenase (NAD+): BC1002_4378.
Indoleglycerol phosphate <=> Indole. Indoleglycerol phosphate <=> Indole + D-Glyceraldehyde 3-phosphate (R02340, EC 4.2.1.20). Catalysed by tryptophan synthase alpha chain: BC1002_5213; tryptophan synthase beta chain: BC1002_5211.
Indole => L-Tryptophan. L-Serine + Indole <=> L-Tryptophan + H2O (R00674, EC 4.2.1.20). Catalysed by tryptophan synthase alpha chain: BC1002_5213; tryptophan synthase beta chain: BC1002_5211.
L-Phenylalanine => L-Tyrosine. Tetrahydrobiopterin + L-Phenylalanine + Oxygen <=> Dihydrobiopterin + L-Tyrosine + H2O (R01795, EC 1.14.16.1). Catalysed by phenylalanine-4-hydroxylase: BC1002_3128.
Quinate <=> 3-Dehydroquinate. Quinate + NAD+ <=> 3-Dehydroquinate + NADH + H+ (R01872, EC 1.1.1.24). Catalysed by quinate/shikimate dehydrogenase (NAD+): BC1002_4378.

## Modules complete in this genome
Shikimate pathway, phosphoenolpyruvate + erythrose-4P => chorismate (M00022)
Tryptophan biosynthesis, chorismate => tryptophan (M00023)
Phenylalanine biosynthesis, chorismate => phenylpyruvate => phenylalanine (M00024)
Tyrosine biosynthesis, chorismate => HPP => tyrosine (M00025)
